Organism: Acidovorax carolinensis NA2, genome GCF_002157165.1 (Betaproteobacteria); 20 of 21 orthologous groups of one pathway present.

- RpsA, Ribosomal protein S1 (COG0539): CBP33_RS08300 (WP_086912129.1, 561 aa)
- RpsB, Ribosomal protein S2 (COG0052): CBP33_RS12550 (WP_086912839.1, 250 aa)
- RpsC, Ribosomal protein S3 (COG0092): CBP33_RS01380 (WP_086911060.1, 293 aa)
- RpsD, Ribosomal protein S4 or related protein (COG0522): CBP33_RS16870 (WP_024813863.1, 207 aa)
- RpsE, Ribosomal protein S5 (COG0098): CBP33_RS16905 (WP_086913546.1, 172 aa)
- RpsF, Ribosomal protein S6 (COG0360): CBP33_RS13650 (WP_086913020.1, 139 aa)
- RpsG, Ribosomal protein S7 (COG0049): CBP33_RS01330 (WP_005798541.1, 157 aa)
- RpsH, Ribosomal protein S8 (COG0096): CBP33_RS16920 (WP_086913549.1, 131 aa)
- RpsI, Ribosomal protein S9 (COG0103): CBP33_RS15565 (WP_086913339.1, 130 aa)
- RpsJ, Ribosomal protein S10 (COG0051): CBP33_RS01345 (WP_005796953.1, 103 aa)
- RpsK, Ribosomal protein S11 (COG0100): CBP33_RS16875 (WP_005793662.1, 134 aa)
- RpsL, Ribosomal protein S12 (COG0048): CBP33_RS01325 (WP_024813771.1, 125 aa)
- RpsM, Ribosomal protein S13 (COG0099): CBP33_RS16880 (WP_005793659.1, 121 aa)
- RpsN, Ribosomal protein S14 (COG0199): CBP33_RS16925 (WP_007861712.1, 101 aa)
- RpsO, Ribosomal protein S15P/S13E (COG0184): CBP33_RS13430 (WP_034712472.1, 88 aa)
- RpsP, Ribosomal protein S16 (COG0228): CBP33_RS14230 (WP_069105077.1, 83 aa)
- RpsQ, Ribosomal protein S17 (COG0186): CBP33_RS01395 (WP_086911061.1, 89 aa)
- RpsS, Ribosomal protein S19 (COG0185): CBP33_RS01370 (WP_005796963.1, 92 aa)
- RpsT, Ribosomal protein S20 (COG0268): CBP33_RS04835 (WP_086911630.1, 99 aa)
- RpsU, Ribosomal protein S21 (COG0828): CBP33_RS06025 (WP_005799779.1, 70 aa)
Not found in this genome: RpsR (COG0238)

Pathway or system: Ribosome 30S subunit.
